Purine nucleoside salvage in Aquitalea palustris

Class: Purine metabolism. Proteins placed by automatic annotation (unreviewed entries).

Member: S-methyl-5'-thioinosine phosphorylase (EC 2.4.2.44). Genes: EAY64_00135 (A0A454JNZ2)
  S-methyl-5'-thioinosine + phosphate = 5-(methylsulfanyl)-alpha-D-ribose 1-phosphate + hypoxanthine [RHEA:30643]
